One subsystem of Path2Models BMID000000141771, a genome-scale metabolic model of Ashbya gossypii (strain ATCC 10895 / CBS 109.51 / FGSC 9923 / NRRL Y-1056): 1 reaction and 1 gene.
The model assigns no subsystems; reactions are grouped by the KEGG pathway of their KEGG reaction, so a group may be only a fragment of its pathway. Arrows are two-way because the pipeline did not curate directions.

1. urea-1-carboxylate amidohydrolase, EC 3.5.1.54
   3 H(+) + urea-1-carboxylate + H2O <-> 2 CO(2) + 2 NH4(+)  (intracellular)
   Genes: DUR12 [AGOS_ADR051C]
   KEGG R00005

Subsystem: Atrazine degradation